Organism: Canis lupus familiaris

Receptors in cell-cell communication lists:
- ICAM3: listed by ConnectomeDB2025; inferred from the human pair; PMID 10721994, 11257134

Ligand: CD209